Target: Polr3h
Organism: Rattus norvegicus (translated from human by orthology)
Evidence: text mining, prediction, high-throughput screens or automatic expansion of pathway diagrams; not curated as such by hand
Identifier: F7FCX9

Text-mined or predicted regulation:
Transcription factors without a cited paper, each regulates transcription of Polr3h: A0A8I5ZMQ8, Fos, Hnf4a, Mitf [PAZAR, DoRothEA confidence D]; A6JL80, Rfx1 [ReMap, DoRothEA confidence D]